Organism: Mycobacterium syngnathidarum. Proteins placed by automatic annotation (unreviewed entries).

Sub-pathway: 1,4-dihydroxy-2-naphthoate from chorismate
Step 2 of 7: 2-succinyl-5-enolpyruvyl-6-hydroxy-3-cyclohexene-1-carboxylic-acid synthase (EC 2.2.1.9). Genes: menD (BKG61_19815, A0A1S1JZ65)
  isochorismate + 2-oxoglutarate + H(+) = 5-enolpyruvoyl-6-hydroxy-2-succinyl-cyclohex-3-ene-1-carboxylate + CO2 [RHEA:25593]
Step 4 of 7: o-succinylbenzoate synthase (EC 4.2.1.113). Genes: menC (BKG61_19795, A0A1Q9W466)
  (1R,6R)-6-hydroxy-2-succinyl-cyclohexa-2,4-diene-1-carboxylate = 2-succinylbenzoate + H2O [RHEA:10196]
Step 6 of 7: 1,4-dihydroxy-2-naphthoyl-CoA synthase (EC 4.1.3.36). Genes: menB (BKG61_19740, A0A1S1JYD2)
  2-succinylbenzoyl-CoA + H(+) = 1,4-dihydroxy-2-naphthoyl-CoA + H2O [RHEA:26562]

Pathway: 1,4-dihydroxy-2-naphthoate biosynthesis (quinol/quinone metabolism) in Mycobacterium syngnathidarum.
